One subsystem of EMBL GEMs Rhodobacter sphaeroides 2 4 1 2 4 1 ATCC BAA 808, a genome-scale metabolic model of Rhodobacter sphaeroides 2 4 1 2 4 1 ATCC BAA 808: 14 reactions and 10 genes.
The model file names no subsystems; reactions are grouped by the subsystem or pathway that their identifiers have in BiGG, VMH, KEGG or MetaCyc, so a group may be only a fragment of its pathway.

1. Glycolaldehyde dehydrogenase, EC 1.2.1.21
   Glycolaldehyde + H2O + Nicotinamide adenine dinucleotide → Glycolate + 2 H+ + Nicotinamide adenine dinucleotide - reduced  (cytosol)
   Genes: YP_352373.1 or YP_355248.1

2. 2-amino-4-hydroxy-6-hydroxymethyldihydropteridine diphosphokinase
   ATP + 2 Amino 4 hydroxy 6 hydroxymethyl 7 8 dihydropteridine → AMP + H+ + 2 Amino 4 hydroxy 6 hydroxymethyl 7 8 dihydropteridine diphosphate  (cytosol)

3. Dihydropteroate synthase, EC 2.5.1.15
   4-Aminobenzoate + 2 Amino 4 hydroxy 6 hydroxymethyl 7 8 dihydropteridine diphosphate → Dihydropteroate + Diphosphate  (cytosol)
   Genes: YP_351912.1

4. Methylenetetrahydrofolate dehydrogenase (NADP), EC 1.5.1.5
   5,10-Methylenetetrahydrofolate + Nicotinamide adenine dinucleotide phosphate ⇌ 5,10-Methenyltetrahydrofolate + Nicotinamide adenine dinucleotide phosphate - reduced  (cytosol)
   Genes: YP_353736.1

5. Methenyltetrahydrofolate cyclohydrolase, EC 3.5.4.9
   H2O + 5,10-Methenyltetrahydrofolate ⇌ 10-Formyltetrahydrofolate + H+  (cytosol)
   Genes: YP_353736.1 or YP_353738.1

6. Formyltetrahydrofolate deformylase, EC 3.5.1.10
   10-Formyltetrahydrofolate + H2O → Formate + H+ + 5,6,7,8-Tetrahydrofolate  (cytosol)
   Genes: YP_354027.1

7. Formate-tetrahydrofolate ligase, EC 6.3.4.3
   ATP + Formate + 5,6,7,8-Tetrahydrofolate → 10-Formyltetrahydrofolate + ADP + Phosphate  (cytosol)
   Genes: YP_353738.1

8. Tetrahydrofolate aminomethyltransferase, EC 2.1.2.10
   H2O + 5,10-Methenyltetrahydrofolate → 5-Formyltetrahydrofolate + H+  (cytosol)
   Genes: YP_353903.1

9. Aminomethyltransferase, EC 2.1.2.10
   5-Formyltetrahydrofolate + H+ → H2O + 5,10-Methenyltetrahydrofolate  (cytosol)
   Genes: YP_351947.1

10. 5 formethyltetrahydrofolate cyclo ligase, EC 6.3.3.2
   5-Formyltetrahydrofolate + ATP → ADP + 5,10-Methenyltetrahydrofolate + Phosphate  (cytosol)
   Genes: YP_351947.1

11. 5,10-methylenetetrahydrofolate reductase (NADH), EC 1.5.1.20
   2 H+ + 5,10-Methylenetetrahydrofolate + Nicotinamide adenine dinucleotide - reduced → 5-Methyltetrahydrofolate + Nicotinamide adenine dinucleotide  (cytosol)
   Genes: YP_352224.1

12. 5,10-methylenetetrahydrofolate reductase (NADH), EC 1.5.1.20
   H+ + 5,10-Methylenetetrahydrofolate + Nicotinamide adenine dinucleotide - reduced → 5-Methyltetrahydrofolate + Nicotinamide adenine dinucleotide  (cytosol)
   Genes: YP_352224.1

13. Dihydrofolate reductase
   7,8-Dihydrofolate + Nicotinamide adenine dinucleotide phosphate ⇌ Nicotinamide adenine dinucleotide phosphate - reduced + Folate  (cytosol)
   Genes: YP_353465.1

14. Folate reductase, EC 1.5.1.3
   Nicotinamide adenine dinucleotide phosphate - reduced + Folate → 7,8-Dihydrofolate + Nicotinamide adenine dinucleotide phosphate  (cytosol)
   Genes: YP_353465.1

Genes: YP_353465.1, YP_351912.1, YP_351947.1, YP_354027.1, YP_353738.1, YP_352373.1, YP_355248.1, YP_353736.1, YP_352224.1, YP_353903.1

Subsystem: Folate Metabolism